A KEGG organism pathway
Organism: Lawsonia intracellularis N343 (Prokaryotes > Bacteria > Thermodesulfobacteriota > Lawsonia)
Genes are placed on KEGG's reference pathway by orthology. The organism may not use every step.

[Reactions]
- L-Glutamate => 4-Aminobutanoate. L-Glutamate <=> 4-Aminobutanoate + CO2 (R00261, EC 4.1.1.15). Catalysed by glutamate decarboxylase: LAW_00269.
- L-Glutamate <=> Ammonia + 2-Oxoglutarate. L-Glutamate + NADP+ + H2O <=> 2-Oxoglutarate + Ammonia + NADPH + H+ (R00248, EC 1.4.1.13). Catalysed by glutamate synthase (NADPH) small chain: LAW_00336.
- L-Glutamine + 2-Oxoglutarate => L-Glutamate. 2 L-Glutamate + NADP+ <=> L-Glutamine + 2-Oxoglutarate + NADPH + H+ (R00114, EC 1.4.1.13). Catalysed by glutamate synthase (NADPH) small chain: LAW_00336.
- L-Glutamine => Ammonia + L-Glutamate. L-Glutamine + H2O <=> L-Glutamate + Ammonia (R00256, EC 3.5.1.2, 6.3.5.5). Catalysed by carbamoyl-phosphate synthase large subunit: carB (LAW_00971); carbamoyl-phosphate synthase small subunit: carA (LAW_01026); phosphoribosylformylglycinamidine synthase subunit PurQ / glutaminase: LAW_00464.
- L-Glutamine => Carbamoyl phosphate. 2 ATP + L-Glutamine + HCO3- + H2O <=> 2 ADP + Orthophosphate + L-Glutamate + Carbamoyl phosphate (R00575, EC 6.3.5.5). Catalysed by carbamoyl-phosphate synthase large subunit: carB; carbamoyl-phosphate synthase small subunit: carA.
- L-Glutamine => D-Glucosamine 6-phosphate. L-Glutamine + D-Fructose 6-phosphate <=> L-Glutamate + D-Glucosamine 6-phosphate (R00768, EC 2.6.1.16). Catalysed by glutamine---fructose-6-phosphate transaminase (isomerizing): glmS (LAW_00684).
- L-Glutamine => 5-Phosphoribosylamine. 5-Phosphoribosylamine + Diphosphate + L-Glutamate <=> L-Glutamine + 5-Phospho-alpha-D-ribose 1-diphosphate + H2O (R01072, EC 2.4.2.14). Catalysed by amidophosphoribosyltransferase: purF (LAW_00970).
- L-Aspartate => Oxaloacetate. L-Aspartate + H2O + Oxygen <=> Oxaloacetate + Ammonia + Hydrogen peroxide (R00357, EC 1.4.3.16). Catalysed by L-aspartate oxidase: nadB (LAW_00376).
- L-Aspartate => Fumarate. L-Aspartate <=> Fumarate + Ammonia (R00490, EC 4.3.1.1). Catalysed by aspartate ammonia-lyase: aspA (LAW_00943).
- L-Aspartate <=> L-Asparagine. ATP + L-Aspartate + L-Glutamine + H2O <=> AMP + Diphosphate + L-Asparagine + L-Glutamate (R00578, EC 6.3.5.4). Catalysed by asparagine synthase (glutamine-hydrolysing): asnB (LAW_20008).
- L-Aspartate => N6-(1,2-Dicarboxyethyl)-AMP. GTP + IMP + L-Aspartate <=> GDP + Orthophosphate + N6-(1,2-Dicarboxyethyl)-AMP (R01135, EC 6.3.4.4). Catalysed by adenylosuccinate synthase: purA (LAW_00205).
- N6-(1,2-Dicarboxyethyl)-AMP => Fumarate. N6-(1,2-Dicarboxyethyl)-AMP <=> Fumarate + AMP (R01083, EC 4.3.2.2). Catalysed by adenylosuccinate lyase: purB (LAW_01033).
- L-Aspartate => N-Carbamoyl-L-aspartate. Carbamoyl phosphate + L-Aspartate <=> Orthophosphate + N-Carbamoyl-L-aspartate (R01397, EC 2.1.3.2). Catalysed by aspartate carbamoyltransferase catalytic subunit: pyrB (LAW_00848).
- L-Aspartate => N-(L-Arginino)succinate. ATP + L-Citrulline + L-Aspartate <=> AMP + Diphosphate + N-(L-Arginino)succinate (R01954, EC 6.3.4.5). Catalysed by argininosuccinate synthase: argG (LAW_00679).
- N-(L-Arginino)succinate => Fumarate. N-(L-Arginino)succinate <=> Fumarate + L-Arginine (R01086, EC 4.3.2.1). Catalysed by argininosuccinate lyase: argH (LAW_00680).

Name of this pathway: Alanine, aspartate and glutamate metabolism - Lawsonia intracellularis N343
KEGG pathway lir00250
Class: Metabolism > Amino acid metabolism
